Heme biosynthesis in Alcanivorax borkumensis SK2

Genome GCF_000009365.1 (Gammaproteobacteria); 12 of 14 orthologous groups present.

- GlnS, Glutamyl-tRNA synthetase (COG0008; EC 6.1.1.17): ABO_RS01755 (WP_011587639.1, 304 aa), ABO_RS06230 (WP_011588490.1, 561 aa), ABO_RS07830 (WP_011588790.1, 494 aa)
  tRNA(Glu) + L-glutamate + ATP = L-glutamyl-tRNA(Glu) + AMP + diphosphate
- HemA, Glutamyl-tRNA reductase (COG0373; EC 1.2.1.70): ABO_RS02715 (WP_011587808.1, 418 aa)
  (S)-4-amino-5-oxopentanoate + tRNA(Glu) + NADP(+) = L-glutamyl-tRNA(Glu) + NADPH + H(+)
- HemL, Glutamate-1-semialdehyde aminotransferase (COG0001; EC 5.4.3.8): ABO_RS01805 (WP_011587649.1, 426 aa)
  (S)-4-amino-5-oxopentanoate = 5-aminolevulinate
- HemB, Delta-aminolevulinic acid dehydratase (porphobilinogen synthase) (COG0113; EC 4.2.1.24): ABO_RS12575 (WP_011589733.1, 336 aa)
  2 5-aminolevulinate = porphobilinogen + 2 H2O + H(+)
- HemC, Porphobilinogen deaminase (COG0181; EC 2.5.1.61): ABO_RS11910 (WP_011589596.1, 310 aa)
  4 porphobilinogen + H2O = hydroxymethylbilane + 4 NH4(+)
- HemD, Uroporphyrinogen-III synthase (COG1587; EC 4.2.1.75): ABO_RS11905 (WP_011589595.1, 243 aa)
  hydroxymethylbilane = uroporphyrinogen III + H2O
- HemE, Uroporphyrinogen-III decarboxylase (COG0407; EC 4.1.1.37): ABO_RS11435 (WP_011589503.1, 353 aa)
  uroporphyrinogen III + 4 H(+) = coproporphyrinogen III + 4 CO2
- HemF, Coproporphyrinogen III oxidase, oxygen-dependent (COG0408; EC 1.3.3.3): ABO_RS00675 (WP_011587433.1, 302 aa)
  coproporphyrinogen III + O2 + 2 H(+) = protoporphyrinogen IX + 2 CO2 + 2 H2O
- HemN, Coproporphyrinogen III oxidase, SAM-dependent (COG0635; EC 1.3.98.3): ABO_RS06945 (WP_011588624.1, 457 aa), ABO_RS13180 (WP_041705624.1, 383 aa)
  coproporphyrinogen III + 2 S-adenosyl-L-methionine = protoporphyrinogen IX + 2 5'-deoxyadenosine + 2 L-methionine + 2 CO2
- HemJ, Protoporphyrinogen oxidase HemJ (COG1981; EC 1.3.99.-): ABO_RS01820 (WP_011587652.1, 147 aa)
- HemH, Protoheme ferro-lyase (ferrochelatase) (COG0276; EC 4.99.1.1): ABO_RS01495 (WP_011587590.1, 341 aa)
- CysG2, Siroheme synthase (precorrin-2 oxidase/ferrochelatase domain) (COG1648; EC 1.3.1.76): ABO_RS06690 (WP_011588577.1, 461 aa)
  precorrin-2 + NAD(+) = sirohydrochlorin + NADH + 2 H(+)
Not found in this genome: FldA (COG0716), HemY (COG1232)
